Pathway: Selenocompound metabolism - Pochonia chlamydosporia
KEGG pathway pchm00450
Organism: Pochonia chlamydosporia (Eukaryotes > Fungi > Ascomycetes > Sordariomycetes)
Projected from a reference pathway through KEGG orthologs, so not all of it need apply to this organism.
Only part of this genome's gene assignments is listed here.
Class: Metabolism > Metabolism of other amino acids

## Reactions
Selenate => Adenylyl selenate. ATP + Selenate <=> Diphosphate + Adenylyl selenate (R04929, EC 2.7.7.4). Catalysed by sulfate adenylyltransferase: VFPPC_04607.
Se-Methyl-L-selenocysteine => Methaneselenol. Se-Methyl-L-selenocysteine + H2O <=> Pyruvate + Ammonia + Methaneselenol (R09366, EC 4.4.1.1). Catalysed by cystathionine gamma-lyase: VFPPC_00704.
L-Selenocysteine => L-Selenocystathionine. O-Phosphorylhomoserine + L-Selenocysteine <=> L-Selenocystathionine + Orthophosphate (R04944, EC 2.5.1.48). Catalysed by cystathionine gamma-synthase: VFPPC_03107, VFPPC_08189, VFPPC_16763.
L-Selenocystathionine => Selenohomocysteine. L-Selenocystathionine + H2O <=> Selenohomocysteine + Ammonia + Pyruvate (R04941, EC 4.4.1.13). Catalysed by cysteine-S-conjugate beta-lyase: VFPPC_03523.
Selenohomocysteine => L-Selenomethionine. Selenohomocysteine + 5-Methyltetrahydropteroyltri-L-glutamate <=> L-Selenomethionine + Tetrahydropteroyltri-L-glutamate (R09365, EC 2.1.1.14). Catalysed by 5-methyltetrahydropteroyltriglutamate--homocysteine methyltransferase: VFPPC_01018.
L-Selenomethionine => Methaneselenol. L-Selenomethionine + H2O <=> Methaneselenol + Ammonia + 2-Oxobutanoate (R04770, EC 4.4.1.1). Catalysed by cystathionine gamma-lyase: VFPPC_00704.
L-Selenomethionine => Selenomethionyl-tRNA(Met). ATP + L-Selenomethionine + tRNA(Met) <=> AMP + Diphosphate + Selenomethionyl-tRNA(Met) (R04773, EC 6.1.1.10). Catalysed by methionyl-tRNA synthetase: VFPPC_06123, VFPPC_14611.
L-Selenocysteine => L-Selenocystathionine. O-Succinyl-L-homoserine + L-Selenocysteine <=> L-Selenocystathionine + Succinate (R04946, EC 2.5.1.48). Catalysed by cystathionine gamma-synthase: VFPPC_03107, VFPPC_08189, VFPPC_16763.
Selenite => Hydrogen selenide. Hydrogen selenide + 3 NADP+ + 3 H2O <=> Selenite + 3 NADPH + 5 H+ (R03596, EC 1.8.1.9). Catalysed by thioredoxin reductase (NADPH): VFPPC_17819.
Methylselenic acid => Methaneselenol. 2 NADPH + 2 H+ + Methylselenic acid <=> 2 NADP+ + 2 H2O + Methaneselenol (R09372, EC 1.8.1.9). Catalysed by thioredoxin reductase (NADPH): VFPPC_17819.
